L-proline degradation into L-glutamate in Flavobacterium profundi

Class: Amino-acid degradation. Proteins placed by automatic annotation (unreviewed entries).

Sub-pathway: L-glutamate from L-proline
Step 2 of 2: L-glutamate gamma-semialdehyde dehydrogenase (EC 1.2.1.88). Genes: pruA (GOQ30_06075, A0A6I4IKD4)
  L-glutamate 5-semialdehyde + NAD(+) + H2O = L-glutamate + NADH + 2 H(+) [RHEA:30235]
